Pathway: O-Antigen repeat unit biosynthesis - Sediminibacillus dalangtanensis
KEGG pathway sedd00542
Organism: Sediminibacillus dalangtanensis (Prokaryotes > Bacteria > Bacilli > Sediminibacillus)
Projected from a reference pathway through KEGG orthologs, so not all of it need apply to this organism.
Class: Metabolism > Glycan biosynthesis and metabolism

O-antigen is a repetitive glycan polymer synthesized as the most variable part in the lipopolysaccharide (LPS) biosynthesis (map00541). Structural diversity of O-antigen repeat units results from genetic diversity as summarized here for completely sequenced Escherichia coli genomes, many of which are for pathogenic strains.

Genes:
- ERJ70_16915: undecaprenyl/decaprenyl-phosphate alpha-N-acetylglucosaminyl 1-phosphate transferase [K02851; EC 2.7.8.33, 2.7.8.35]
- ERJ70_16985: undecaprenyl-phosphate alpha-N-acetylglucosaminyl 1-phosphate transferase [K02851; EC 2.7.8.33, 2.7.8.35]
